Sulfur relay system - Acetobacter ascendens
KEGG pathway aasc04122
Organism: Acetobacter ascendens (Prokaryotes > Bacteria > Alphaproteobacteria > Acetobacter)
Projected from a reference pathway through KEGG orthologs, so not all of it need apply to this organism.
Class: Genetic Information Processing > Folding, sorting and degradation

Ubiquitin and ubiquitin-like proteins (Ubls) are signalling messengers that control many cellular functions, such as cell proliferation, apoptosis, and DNA repair. It is suggested that Ub-protein modification evolved from prokaryotic sulfurtransfer systems. Molybdenum cofactor (Moco) and thiamin are sulfur-containing cofactors whose biosynthesis includes a key sulfur transfer step that uses unique sulfur carrier proteins, MoaD and ThiS. Ubiquitin, MoaD, and ThiS are all structurally related proteins whose C-termini are activated through adenylation by homologous E1-like enzymes. s2T biosynthesis may share similar chemistry with Moco and thiamin synthesis. In Saccharomyces cerevisiae, Urm1 and Uba4 function as part of a ubl protein conjugation system, though they have sequence homology to bacterial sulfur-transfer enzymes and the ability to function in sulfur transfer.

## Interactions and regulation (reference wiring, genes placed by orthology)
- A4S02_11815 [iscS]/A4S02_11820 [iscS] activates A4S02_03940 [TST]/A4S02_10270 [TST].
- A4S02_11815 [iscS]/A4S02_11820 [iscS] activates A4S02_05570 [tusA].
- A4S02_03395 [moaD] binds A4S02_01065 [moeB].
- A4S02_03395 [moaD] activates A4S02_03400 [MOCS2B].
- A4S02_11815 [iscS]/A4S02_11820 [iscS] activates A4S02_01065 [moeB].

## Genes
- A4S02_11815: cysteine desulfurase IscS [K04487; EC 2.8.1.7]
- A4S02_11820: cysteine desulfurase [K04487; EC 2.8.1.7]
- A4S02_03940: thiosulfate sulfurtransferase [K01011; EC 2.8.1.1, 2.8.1.2]
- A4S02_10270: thiosulfate sulfurtransferase [K01011; EC 2.8.1.1, 2.8.1.2]
- A4S02_05570: regulator [K04085; EC 2.8.1.-]
- A4S02_11805: tRNA 2-thiouridine(34) synthase MnmA [K00566; EC 2.8.1.13]
- A4S02_03400: molybdopterin synthase catalytic subunit [K03635; EC 2.8.1.12]
- A4S02_03550: cyclic pyranopterin phosphate synthase MoaA [K03639; EC 4.1.99.22]
- A4S02_03395: molybdopterin converting factor subunit 1 [K03636]
- A4S02_01065: adenylyltransferase [K21029; EC 2.7.7.80]
- A4S02_04065: molybdenum cofactor biosynthesis protein [K03637; EC 4.6.1.17]

## Compounds on the reference map, across all species
S-Adenosyl-L-methionine; L-Alanine; GTP; L-Cysteine; Thiamine; tRNA uridine; O-Acetyl-L-serine; Molybdopterin; tRNA containing 2-thiouridine; Molybdoenzyme molybdenum cofactor; Precursor Z

## Related pathways
- Cysteine and methionine metabolism; Thiamine metabolism; Folate biosynthesis
